Pathway: C5-Branched dibasic acid metabolism - Streptococcus anginosus SA1
KEGG pathway sans00660
Organism: Streptococcus anginosus SA1 (Prokaryotes > Bacteria > Bacilli > Streptococcus)
Projected from a reference pathway through KEGG orthologs, so not all of it need apply to this organism.
Class: Metabolism > Carbohydrate metabolism

Reactions:
  Pyruvate => (S)-2-Acetolactate. (S)-2-Acetolactate + CO2 <=> 2 Pyruvate (R00226, EC 2.2.1.6). Catalysed by acetolactate synthase I/II/III large subunit: DK43_07095.
  (S)-2-Acetolactate => (R)-Acetoin. (S)-2-Acetolactate <=> (R)-Acetoin + CO2 (R02948, EC 4.1.1.5). Catalysed by acetolactate decarboxylase: DK43_07090.
